Pathway: Folate transport and metabolism - Roseovarius rhodophyticola
KEGG pathway rrl04981
Organism: Roseovarius rhodophyticola (Prokaryotes > Bacteria > Alphaproteobacteria > Roseovarius)
Derived from the reference map by orthology, which does not show that the pathway is active here.
Only part of this genome's gene assignments is listed here.
Class: Organismal Systems > Digestive system

## Genes
* RZS32_014320: thymidylate synthase [K00560; EC 2.1.1.45]
